Phosphatidylethanolamine biosynthesis in Vibrio ordalii FS-238

Class: Phospholipid metabolism. Proteins placed by automatic annotation (unreviewed entries).

Sub-pathway: phosphatidylethanolamine from CDP-diacylglycerol
Step 2 of 2: phosphatidylserine decarboxylase (EC 4.1.1.65). Genes: psd (A1QS_05040, A0A853R5K3)
  a 1,2-diacyl-sn-glycero-3-phospho-L-serine + H(+) = a 1,2-diacyl-sn-glycero-3-phosphoethanolamine + CO2 [RHEA:20828]
